Tetrahydrofolate biosynthesis in Clostridium puniceum

Class: Cofactor biosynthesis. Proteins placed by automatic annotation (unreviewed entries).

Sub-pathway: 2-amino-4-hydroxy-6-hydroxymethyl-7,8-dihydropteridine diphosphate from 7,8-dihydroneopterin triphosphate
Step 4 of 4: 2-amino-4-hydroxy-6-hydroxymethyldihydropteridine diphosphokinase (EC 2.7.6.3); dihydroneopterin aldolase (EC 4.1.2.25). Genes: sulD (CLPUN_01760, A0A1S8TXN1)
  6-hydroxymethyl-7,8-dihydropterin + ATP = (7,8-dihydropterin-6-yl)methyl diphosphate + AMP + H(+) [RHEA:11412]
  7,8-dihydroneopterin = 6-hydroxymethyl-7,8-dihydropterin + glycolaldehyde [RHEA:10540]

Sub-pathway: 7,8-dihydrofolate from 2-amino-4-hydroxy-6-hydroxymethyl-7,8-dihydropteridine diphosphate and 4-aminobenzoate
Step 1 of 2: dihydropteroate synthase (EC 2.5.1.15). Genes: folP (CLPUN_01770, A0A1S8TYI2)
  (7,8-dihydropterin-6-yl)methyl diphosphate + 4-aminobenzoate = 7,8-dihydropteroate + diphosphate [RHEA:19949]

Sub-pathway: 5,6,7,8-tetrahydrofolate from 7,8-dihydrofolate
Step 1 of 1: dihydrofolate reductase (EC 1.5.1.3). Genes: dhfrIII (CLPUN_07660, A0A1S8TVW3)
  (6S)-5,6,7,8-tetrahydrofolate + NADP(+) = 7,8-dihydrofolate + NADPH + H(+) [RHEA:15009]
